UMP biosynthesis via de novo pathway in Sphingopyxis terrae subsp. ummariensis

Class: Pyrimidine metabolism. Proteins placed by automatic annotation (unreviewed entries).

Sub-pathway: (S)-dihydroorotate from bicarbonate
Step 1 of 3: carbamoyl-phosphate synthase (glutamine-hydrolyzing) (EC 6.3.5.5); glutaminase (EC 3.5.1.2). Genes: carA (SAMN06295984_0492, A0A1Y6EEB4)
  hydrogencarbonate + L-glutamine + 2 ATP + H2O = carbamoyl phosphate + L-glutamate + 2 ADP + phosphate + 2 H(+) [RHEA:18633]
  L-glutamine + H2O = L-glutamate + NH4(+) [RHEA:15889]
Step 1 of 3: carbamoyl-phosphate synthase (glutamine-hydrolyzing) (EC 6.3.5.5); carbamoyl-phosphate synthase (ammonia) (EC 6.3.4.16). Genes: carB (SAMN06295984_0490, A0A1Y6EIY0)
  hydrogencarbonate + L-glutamine + 2 ATP + H2O = carbamoyl phosphate + L-glutamate + 2 ADP + phosphate + 2 H(+) [RHEA:18633]
  hydrogencarbonate + NH4(+) + 2 ATP = carbamoyl phosphate + 2 ADP + phosphate + 2 H(+) [RHEA:18029]
Step 2 of 3: aspartate carbamoyltransferase (EC 2.1.3.2). Genes: pyrB (SAMN06295984_0239, A0A1Y6E9D7)
  carbamoyl phosphate + L-aspartate = N-carbamoyl-L-aspartate + phosphate + H(+) [RHEA:20013]
Step 3 of 3: dihydroorotase (EC 3.5.2.3). Genes: pyrC (SAMN06295984_0623, A0A1Y6EGS8)
  (S)-dihydroorotate + H2O = N-carbamoyl-L-aspartate + H(+) [RHEA:24296]

Sub-pathway: orotate from (S)-dihydroorotate (quinone route)
Step 1 of 1: dihydroorotate dehydrogenase (quinone) (EC 1.3.5.2). Genes: pyrD (SAMN06295984_0683, A0A1Y6EHY6)
  (S)-dihydroorotate + a quinone = orotate + a quinol [RHEA:30187]

Sub-pathway: UMP from orotate
Step 1 of 2: orotate phosphoribosyltransferase (EC 2.4.2.10). Genes: pyrE (SAMN06295984_0448, A0A1Y6EDY8)
  orotidine 5'-phosphate + diphosphate = orotate + 5-phospho-alpha-D-ribose 1-diphosphate [RHEA:10380]
Step 2 of 2: orotidine-5'-phosphate decarboxylase (EC 4.1.1.23). Genes: pyrF (SAMN06295984_3072, A0A1Y6FU76)
  orotidine 5'-phosphate + H(+) = UMP + CO2 [RHEA:11596]
